Organism: Treponema peruense. Proteins placed by automatic annotation (unreviewed entries).

Member: glycerol-3-phosphate dehydrogenase [NAD(P)(+)] (EC 1.1.1.94); glycerol-3-phosphate dehydrogenase (NAD(+)) (EC 1.1.1.8). Genes: gpsA (IWA51_03655, A0A7T3RFQ7)
  sn-glycerol 3-phosphate + NAD(+) = dihydroxyacetone phosphate + NADH + H(+) [RHEA:11092]
  sn-glycerol 3-phosphate + NADP(+) = dihydroxyacetone phosphate + NADPH + H(+) [RHEA:11096]

Pathway: glycerophospholipid metabolism (membrane lipid metabolism) in Treponema peruense.
